L-valine biosynthesis in Streptomyces mimosae

Class: Amino-acid biosynthesis. Proteins placed by automatic annotation (unreviewed entries).

Sub-pathway: L-valine from pyruvate
Step 1 of 4: acetolactate synthase (EC 2.2.1.6). Genes: ilvN (FH607_013210, A0A5N6AB45), FH607_013205 (A0A5N6ADK1)
  2 pyruvate + H(+) = (2S)-2-acetolactate + CO2 [RHEA:25249]
Step 2 of 4: ketol-acid reductoisomerase (NADP(+)) (EC 1.1.1.86); ketol-acid reductoisomerase [NAD(P)(+)] (EC 1.1.1.383). Genes: ilvC (FH607_013215, A0A5N6ACE4)
  (2R)-2,3-dihydroxy-3-methylbutanoate + NADP(+) = (2S)-2-acetolactate + NADPH + H(+) [RHEA:22068]
  (2R,3R)-2,3-dihydroxy-3-methylpentanoate + NADP(+) = (S)-2-ethyl-2-hydroxy-3-oxobutanoate + NADPH + H(+) [RHEA:13493]
Step 3 of 4: dihydroxy-acid dehydratase (EC 4.2.1.9). Genes: ilvD (FH607_018330, A0A5N6A673)
  (2R,3R)-2,3-dihydroxy-3-methylpentanoate = (S)-3-methyl-2-oxopentanoate + H2O [RHEA:27694]
  (2R)-2,3-dihydroxy-3-methylbutanoate = 3-methyl-2-oxobutanoate + H2O [RHEA:24809]
Step 4 of 4: branched-chain-amino-acid transaminase (EC 2.6.1.42). Genes: FH607_013270 (A0A5N6ACA4)
  L-leucine + 2-oxoglutarate = 4-methyl-2-oxopentanoate + L-glutamate [RHEA:18321]
  L-valine + 2-oxoglutarate = 3-methyl-2-oxobutanoate + L-glutamate [RHEA:24813]
  L-isoleucine + 2-oxoglutarate = (S)-3-methyl-2-oxopentanoate + L-glutamate [RHEA:24801]
Step 4 of 4: branched-chain-amino-acid transaminase (EC 2.6.1.42). Genes: ilvE (FH607_001325, A0A5N6ASZ9)
  L-valine + 2-oxoglutarate = 3-methyl-2-oxobutanoate + L-glutamate [RHEA:24813]
  L-isoleucine + 2-oxoglutarate = (S)-3-methyl-2-oxopentanoate + L-glutamate [RHEA:24801]
  L-leucine + 2-oxoglutarate = 4-methyl-2-oxopentanoate + L-glutamate [RHEA:18321]

Not placed at a step:
Other members. Genes: FH607_007775 (A0A5N6AJW8)
